Organism: Halomonas icarae. Proteins placed by automatic annotation (unreviewed entries).

Member: molybdopterin synthase (EC 2.8.1.12). Genes: moaE (GRB80_02160, A0A7X4VX45)
  2 [molybdopterin-synthase sulfur-carrier protein]-C-terminal-Gly-aminoethanethioate + cyclic pyranopterin phosphate + H2O = molybdopterin + 2 [molybdopterin-synthase sulfur-carrier protein]-C-terminal Gly-Gly + 2 H(+) [RHEA:26333]
Member: molybdopterin molybdotransferase (EC 2.10.1.1). Genes: GRB80_05175 (A0A7X4VXN5), GRB80_06120 (A0A7X4VYA0), GRB80_02150 (A0A7X5ALG3)
  adenylyl-molybdopterin + molybdate = Mo-molybdopterin + AMP + H(+) [RHEA:35047]
Member: GTP 3',8-cyclase (EC 4.1.99.22). Genes: moaA (GRB80_02165, A0A7X4VWP9)
  GTP + AH2 + S-adenosyl-L-methionine = (8S)-3',8-cyclo-7,8-dihydroguanosine 5'-triphosphate + 5'-deoxyadenosine + L-methionine + A + H(+) [RHEA:49576]
Member: cyclic pyranopterin monophosphate synthase (EC 4.6.1.17). Genes: moaC (GRB80_02155, A0A7X4VWK0)
  (8S)-3',8-cyclo-7,8-dihydroguanosine 5'-triphosphate = cyclic pyranopterin phosphate + diphosphate [RHEA:49580]
Other members. Genes: moaB (GRB80_05170, A0A7X4VXX8), moaB (GRB80_06115, A0A7X4VY75)

Pathway: molybdopterin biosynthesis (cofactor biosynthesis) in Halomonas icarae.
